EMBL GEMs Anabaena cylindrica PCC 7122: Transport, Outer Membrane Porin
Organism: Anabaena cylindrica PCC 7122
33 reactions.
The model file names no subsystems; reactions are grouped by the subsystem or pathway that their identifiers have in BiGG, VMH, KEGG or MetaCyc, so a group may be only a fragment of its pathway.

- Acetate [extracellular space] <-> Acetate [periplasm]. Acetate transport via diffusion (extracellular to periplasm), no gene assigned.
- L-Alanine [extracellular space] <-> L-Alanine [periplasm]. L-alanine transport via diffusion (extracellular to periplasm), no gene assigned.
- L-Aspartate [extracellular space] <-> L-Aspartate [periplasm]. L-aspartate transport via diffusion (extracellular to periplasm), no gene assigned.
- Butanesulfonate [extracellular space] <-> Butanesulfonate [periplasm]. Butanesulfonate transport via diffusion (extracellular to periplasm), no gene assigned.
- Co2+ [extracellular space] <-> Co2+ [periplasm]. Cobalt (Co+2) transport via diffusion (extracellular to periplasm), no gene assigned.
- Ethanesulfonate [extracellular space] <-> Ethanesulfonate [periplasm]. Ethanesulfonate transport via diffusion (extracellular to periplasm), no gene assigned.
- Fe2+ [extracellular space] <-> Fe2+ [periplasm]. Iron (II) transport via diffusion (extracellular to periplasm), no gene assigned.
- Formamide [extracellular space] <-> Formamide [periplasm]. Formamide transport via diffusion extracellular to periplasm, no gene assigned.
- D-Glucose 1-phosphate [extracellular space] <-> D-Glucose 1-phosphate [periplasm]. D-glucose 1-phosphate transport via diffusion, no gene assigned.
- Alpha-D-Galactose 1-phosphate [extracellular space] <-> Alpha-D-Galactose 1-phosphate [periplasm]. D-galactose 1-phosphate transport via diffusion (extracellular to periplasm), no gene assigned.
- L-Glutamine [extracellular space] <-> L-Glutamine [periplasm]. L-glutamine transport via diffusion (extracellular to periplasm), no gene assigned.
- Glycine [extracellular space] <-> Glycine [periplasm]. Glycine transport via diffusion (extracellular to periplasm), no gene assigned.
- Reduced glutathione [extracellular space] <-> Reduced glutathione [periplasm]. Glutathione transport via diffusion (extracellular to periplasm), no gene assigned.
- H2O [extracellular space] <-> H2O [periplasm]. H2O transport via diffusion (extracellular to periplasm), spontaneous (no gene).
- L-Isoleucine [extracellular space] <-> L-Isoleucine [periplasm]. L-isoleucine transport via diffusion (extracellular to periplasm), no gene assigned.
- Isethionic acid [extracellular space] <-> Isethionic acid [periplasm]. Isethionate transport via diffusion (extracellular to periplasm), no gene assigned.
- Melibiose [extracellular space] <-> Melibiose [periplasm]. Melibiose transport via diffusion (extracellular to periplasm), no gene assigned.
- L-Methionine [extracellular space] <-> L-Methionine [periplasm]. L-methionine transport via diffusion (extracellular to periplasm), no gene assigned.
- Mn2+ [extracellular space] <-> Mn2+ [periplasm]. Manganese (Mn+2) transport via diffusion (extracellular to periplasm), no gene assigned.
- Molybdate [extracellular space] <-> Molybdate [periplasm]. Molybdate transport via diffusion (extracellular to periplasm), no gene assigned.
- Methanesulfonate [extracellular space] <-> Methanesulfonate [periplasm]. Methanesulfonate transport via diffusion (extracellular to periplasm), no gene assigned.
- Ammonium [extracellular space] <-> Ammonium [periplasm]. Ammonia transport via diffusion (extracellular to periplasm), spontaneous (no gene).
- Nitrite [extracellular space] <-> Nitrite [periplasm]. Nitrite transport via diffusion (extracellular to periplasm), no gene assigned.
- Propionate (n-C3:0) [extracellular space] <-> Propionate (n-C3:0) [periplasm]. Propionate transport via diffusion, no gene assigned.
- L-Prolinylglycine [extracellular space] <-> L-Prolinylglycine [periplasm]. L-Prolinylglycine transport via diffusion (extracellular to periplasm), no gene assigned.
- L-Proline [extracellular space] <-> L-Proline [periplasm]. L-proline transport via diffusion (extracellular to periplasm), no gene assigned.
- Sulfate [extracellular space] <-> Sulfate [periplasm]. Sulfate transport via diffusion (extracellular to periplasm), no gene assigned.
- Spermidine [extracellular space] <-> Spermidine [periplasm]. Spermidine transport via diffusion (extracellular to periplasm), no gene assigned.
- Sulfoacetate [extracellular space] <-> Sulfoacetate [periplasm]. Sulfoaceate transport via diffusion (extracellular to periplasm), no gene assigned.
- Taurine [extracellular space] <-> Taurine [periplasm]. Taurine transport via diffusion (extracellular to periplasm), no gene assigned.
- Tetrathionate [extracellular space] <-> Tetrathionate [periplasm]. Tetrathionate transport via diffusion extracellular to periplasm, no gene assigned.
- Thiosulfate [extracellular space] <-> Thiosulfate [periplasm]. Thiosulfate transport via diffusion (extracellular to periplasm), no gene assigned.
- L-Valine [extracellular space] <-> L-Valine [periplasm]. L-valine transport via diffusion (extracellular to periplasm), no gene assigned.